Phytohormone action > jasmonic acid > perception and signal transduction > receptor complex > component JAZ
Setaria viridis, MapMan bin assignment (PLAZA 5.0)

Identifier: 11.7.2.1.2
Parent bin: Phytohormone action > jasmonic acid > perception and signal transduction > receptor complex

Genes assigned to this bin (3):
- Sevir.9G255300
- LOC117845399 (protein TIFY 10b)
- LOC117839921 (protein TIFY 10a)
